Organism: Sequoiadendron giganteum
Source: MapMan bin assignment (PLAZA 5.0)

Genes assigned to this bin (3):
- SEGI_29767
- SEGI_36166
- SEGI_22885

MapMan bin: Multi-process regulation > RAM (Regulation of Ace2 and Morphogenesis) signalling > protein kinase component (NDR)
Identifier: 27.12.1
Parent bin: Multi-process regulation > RAM (Regulation of Ace2 and Morphogenesis) signalling
